Nicotinate and nicotinamide metabolism - Moritella sp. 36
KEGG pathway moq00760
Organism: Moritella sp. 36 (Prokaryotes > Bacteria > other Gammaproteobacteria > Moritella)
The steps and any description are KEGG's general ones. This genome's genes are matched to them by orthology.
Only part of this genome's gene assignments is listed here.
Class: Metabolism > Metabolism of cofactors and vitamins

[NAD biosynthesis, aspartate => quinolinate => NAD (module M00115, complete in this genome)]
1. L-Aspartate => Iminoaspartate. L-Aspartate + Oxygen <=> Iminoaspartate + Hydrogen peroxide (R00481, EC 1.4.3.16). Catalysed by L-aspartate oxidase: nadB (HWV03_20050).
2. Iminoaspartate => Quinolinate. Quinolinate + 2 H2O + Orthophosphate <=> Iminoaspartate + Glycerone phosphate (R04292, EC 2.5.1.72). Catalysed by quinolinate synthase: nadA (HWV03_06685).
3. Quinolinate => Nicotinate D-ribonucleotide. Nicotinate D-ribonucleotide + Diphosphate + CO2 <=> Quinolinate + 5-Phospho-alpha-D-ribose 1-diphosphate (R03348, EC 2.4.2.19). Catalysed by nicotinate-nucleotide pyrophosphorylase (carboxylating): nadC (HWV03_01345).
4. Nicotinate D-ribonucleotide <=> Deamino-NAD+. ATP + Nicotinate D-ribonucleotide <=> Diphosphate + Deamino-NAD+ (R03005, EC 2.7.7.18). Catalysed by nicotinate-nucleotide adenylyltransferase: nadD (HWV03_19195).
5. Deamino-NAD+ => NAD+. ATP + Deamino-NAD+ + Ammonia <=> AMP + Diphosphate + NAD+ (R00189, EC 6.3.1.5). Catalysed by NAD+ synthase: nadE (HWV03_22360).

[Further reactions]
* Nicotinate D-ribonucleotide => Nicotinate D-ribonucleoside. Nicotinate D-ribonucleotide + H2O <=> Nicotinate D-ribonucleoside + Orthophosphate (R03346, EC 3.1.3.5). Catalysed by 5'-nucleotidase: HWV03_20330; 5'-nucleotidase / UDP-sugar diphosphatase: HWV03_03490.
* Nicotinate D-ribonucleoside <=> Nicotinate. Nicotinate D-ribonucleoside + Orthophosphate <=> Nicotinate + alpha-D-Ribose 1-phosphate + H+ (R02295, EC 2.4.2.1). Catalysed by purine-nucleoside phosphorylase: deoD (HWV03_02985).
* Deamino-NAD+ => Nicotinate D-ribonucleotide. Deamino-NAD+ + H2O <=> AMP + Nicotinate D-ribonucleotide (R03004, EC 3.6.1.22, 3.6.1.9). Catalysed by NAD+ diphosphatase: nudC (HWV03_16685); nucleoside triphosphate diphosphatase: mazG (HWV03_19975).
* NAD+ => Nicotinamide D-ribonucleotide. NAD+ + H2O <=> AMP + Nicotinamide D-ribonucleotide (R00103, EC 3.6.1.22, 3.6.1.9). Catalysed by NAD+ diphosphatase: nudC; nucleoside triphosphate diphosphatase: mazG.
* Nicotinamide D-ribonucleotide <=> NAD+. ATP + Nicotinamide D-ribonucleotide <=> Diphosphate + NAD+ (R00137, EC 2.7.7.18). Catalysed by nicotinate-nucleotide adenylyltransferase: nadD.
* NAD+ => NADP+. ATP + NAD+ <=> ADP + NADP+ (R00104, EC 2.7.1.23). Catalysed by NAD+ kinase: nadK (HWV03_03615).
* NAD+ => Nicotinamide. NAD+ + Histone N6-acetyl-L-lysine + H2O <=> Nicotinamide + Histone-L-lysine + O-Acetyl-ADP-ribose + H+ (R10633, EC 2.3.1.286). Catalysed by NAD-dependent protein deacetylase/lipoamidase: cobB (HWV03_10950).
* NAD+ => Nicotinamide. NAD+ + Protein N6-acetyl-L-lysine + H2O <=> Nicotinamide + Protein lysine + O-Acetyl-ADP-ribose + H+ (R10634, EC 2.3.1.286). Catalysed by NAD-dependent protein deacetylase/lipoamidase: cobB.
* NAD+ <=> NADP+. NADPH + NAD+ + H+ <=> NADP+ + NADH + H+ (R13176, EC 7.1.1.1). Catalysed by proton-translocating NAD(P)+ transhydrogenase subunit beta: pntB (HWV03_13975).
* Nicotinamide D-ribonucleotide => Nicotinamide-beta-riboside. Nicotinamide D-ribonucleotide + H2O <=> Nicotinamide-beta-riboside + Orthophosphate (R02323, EC 3.1.3.5). Catalysed by 5'-nucleotidase: HWV03_20330; 5'-nucleotidase / UDP-sugar diphosphatase: HWV03_03490.
* Nicotinamide-beta-riboside <=> Nicotinamide. Nicotinamide-beta-riboside + Orthophosphate <=> Nicotinamide + alpha-D-Ribose 1-phosphate (R02294, EC 2.4.2.1). Catalysed by purine-nucleoside phosphorylase: deoD.

[Modules complete in this genome]
* NAD biosynthesis, aspartate => quinolinate => NAD (M00115)
